A KEGG organism pathway
Organism: Rhodococcus rhodochrous (Prokaryotes > Bacteria > Actinomycetota > Rhodococcus)
Derived from the reference map by orthology, which does not show that the pathway is active here.

Reactions
3-Hydroxy-3-(4-methylpent-3-en-1-yl)glutaryl-CoA => 7-Methyl-3-oxo-6-octenoyl-CoA. 3-Hydroxy-3-(4-methylpent-3-en-1-yl)glutaryl-CoA <=> 7-Methyl-3-oxo-6-octenoyl-CoA + Acetate (R08090, EC 4.1.3.4). Catalysed by hydroxymethylglutaryl-CoA lyase: hmgL (4535765_00321), yngG (4535765_01421).
7-Methyl-3-oxo-6-octenoyl-CoA => 5-Methylhex-4-enoyl-CoA. 7-Methyl-3-oxo-6-octenoyl-CoA + CoA <=> 5-Methylhex-4-enoyl-CoA + Acetyl-CoA (R08091, EC 2.3.1.16). Catalysed by acetyl-CoA acyltransferase: fadA_1 (4535765_00167), pcaF (4535765_00606), fadA_3 (4535765_00646), fadA_4 (4535765_01826), paaJ (4535765_02166), fadA_5 (4535765_04346), thlA_3 (4535765_04370), fadA_6 (4535765_04730).
(2E)-5-Methylhexa-2,4-dienoyl-CoA => 3-Hydroxy-5-methylhex-4-enoyl-CoA. (2E)-5-Methylhexa-2,4-dienoyl-CoA + H2O <=> 3-Hydroxy-5-methylhex-4-enoyl-CoA (R08093, EC 4.2.1.17). Catalysed by enoyl-CoA hydratase: echA8_6 (4535765_01664), 4535765_03204; 3-hydroxyacyl-CoA dehydrogenase / enoyl-CoA hydratase / 3-hydroxybutyryl-CoA epimerase: fadJ (4535765_00409).
3-Hydroxy-5-methylhex-4-enoyl-CoA => 5-Methyl-3-oxo-4-hexenoyl-CoA. 3-Hydroxy-5-methylhex-4-enoyl-CoA + NAD+ <=> 5-Methyl-3-oxo-4-hexenoyl-CoA + NADH + H+ (R08094, EC 1.1.1.35). Catalysed by 3-hydroxyacyl-CoA dehydrogenase / enoyl-CoA hydratase / 3-hydroxybutyryl-CoA epimerase: fadJ.
5-Methyl-3-oxo-4-hexenoyl-CoA => 3-Methylcrotonyl-CoA. 5-Methyl-3-oxo-4-hexenoyl-CoA + CoA <=> 3-Methylcrotonyl-CoA + Acetyl-CoA (R08095, EC 2.3.1.16). Catalysed by acetyl-CoA acyltransferase: fadA_1, pcaF, fadA_3, fadA_4, paaJ, fadA_5, thlA_3, fadA_6.
cis-2-Methyl-5-isopropylhexa-2,5-dienoyl-CoA => 3-Hydroxy-2,6-dimethyl-5-methylene-heptanoyl-CoA. cis-2-Methyl-5-isopropylhexa-2,5-dienoyl-CoA + H2O <=> 3-Hydroxy-2,6-dimethyl-5-methylene-heptanoyl-CoA (R06411, EC 4.2.1.17). Catalysed by enoyl-CoA hydratase: echA8_6, 4535765_03204; 3-hydroxyacyl-CoA dehydrogenase / enoyl-CoA hydratase / 3-hydroxybutyryl-CoA epimerase: fadJ.
trans-2-Methyl-5-isopropylhexa-2,5-dienoyl-CoA => 3-Hydroxy-2,6-dimethyl-5-methylene-heptanoyl-CoA. trans-2-Methyl-5-isopropylhexa-2,5-dienoyl-CoA + H2O <=> 3-Hydroxy-2,6-dimethyl-5-methylene-heptanoyl-CoA (R06412, EC 4.2.1.17). Catalysed by enoyl-CoA hydratase: echA8_6, 4535765_03204; 3-hydroxyacyl-CoA dehydrogenase / enoyl-CoA hydratase / 3-hydroxybutyryl-CoA epimerase: fadJ.

The pathway described above: Pinene, camphor and geraniol degradation - Rhodococcus rhodochrous
KEGG pathway rrt00907
Class: Metabolism > Metabolism of terpenoids and polyketides
